Organism: Medicago truncatula
Source: PlantRegMap
Method: promoter motif matches that lie in conserved elements or pass the FunTFBS conservation filter

Targets with a functional binding site (FunTFBS) (3):
Medtr2g008030 Medtr7g026750 Medtr4g124795

Targets with a motif in a conserved element (23):
Medtr0021s0190, Medtr0021s0200, Medtr0055s0130, Medtr1g018550, Medtr1g024175, Medtr1g053470, Medtr1g074930, Medtr1g088480, Medtr2g100540, Medtr3g027780, Medtr3g027790, Medtr3g065490, Medtr4g077777, Medtr4g078840, Medtr5g031890, Medtr5g031900, Medtr5g035090, Medtr6g086365, Medtr7g087130, Medtr7g098440, Medtr8g006895, Medtr8g008740, Medtr8g099035

Regulon: Medtr1g086790 targets
